One subsystem of Path2Models BMID000000141434, a genome-scale metabolic model of Sordaria macrospora (strain ATCC MYA-333 / DSM 997 / K(L3346) / K-hell): 24 reactions and 37 genes.
The model assigns no subsystems; reactions are grouped by the KEGG pathway of their KEGG reaction, so a group may be only a fragment of its pathway. Arrows are two-way because the pipeline did not curate directions.

- (6S)-5,6,7,8-tetrahydrofolate + N-formylmethionyl-tRNA(fMet) ⇌ 10-formyltetrahydrofolate(2-) + Met-tRNA(Met) in the intracellular. 10-Formyltetrahydrofolate:L-methionyl-tRNA N-formyltransferase (EC 2.1.2.9), encoded by SMAC_05574.
- H(+) + diphosphate(3-) + AMP + Met-tRNA(Met) ⇌ ATP + L-methionine zwitterion + tRNA(Met) in the intracellular. L-Methionine:tRNAMet ligase (AMP-forming) (EC 6.1.1.10), encoded by SMAC_02609 or SMAC_05195.
- H(+) + ATP + L-cysteine zwitterion + tRNA(Cys) ⇌ diphosphate(3-) + AMP + L-cysteinyl-tRNA(Cys) in the intracellular. L-Cysteine:tRNA(Cys) ligase (AMP-forming) (EC 6.1.1.16), encoded by SMAC_03362.
- ATP + L-glutamate + tRNA(Glu) ⇌ diphosphate(3-) + AMP + L-glutamyl-tRNA(Glu) in the intracellular. L-glutamate:tRNA(Glu) ligase (AMP-forming) (EC 6.1.1.17, 6.1.1.24), encoded by SMAC_01900 or SMAC_05130.
- H2O + ATP + L-glutamine zwitterion + L-glutamyl-tRNA(Glu) ⇌ 2 H(+) + ADP + L-glutamate + Gln-tRNA(Gln) + phosphate in the intracellular. Glu-tRNA(Gln):L-glutamine amido-ligase(ADP-forming) (EC 6.3.5.7), encoded by SMAC_01341.
- H(+) + diphosphate(3-) + AMP + Gln-tRNA(Gln) ⇌ ATP + L-glutamine zwitterion + tRNA(Gln) in the intracellular. L-Glutamine:tRNA(Gln) ligase (AMP-forming) (EC 6.1.1.18), encoded by SMAC_03036.
- H2O + ATP + L-glutamine zwitterion + L-aspartyl-tRNA(Asn) ⇌ 2 H(+) + ADP + L-glutamate + Asn-tRNA(Asn) + phosphate in the intracellular. Asp-tRNA(Asn):L-glutamine amido-ligase (ADP-forming) (EC 6.3.5.6), encoded by SMAC_01341.
- H(+) + diphosphate(3-) + AMP + Asn-tRNA(Asn) ⇌ L-asparagine zwitterion + ATP + tRNA(Asn) in the intracellular. L-Asparagine:tRNA(Asn) ligase (AMP-forming) (EC 6.1.1.22), encoded by SMAC_02218 or SMAC_05924.
- H(+) + diphosphate(3-) + AMP + L-isoleucyl-tRNA(Ile) ⇌ L-isoleucine zwitterion + ATP + tRNA(Ile) in the intracellular. L-Isoleucine:tRNA(Ile) ligase (AMP-forming) (EC 6.1.1.5), encoded by SMAC_00199 or SMAC_07812.
- H(+) + diphosphate(3-) + AMP + L-histidyl-tRNA(His) ⇌ L-histidine zwitterion + ATP + tRNA(His) in the intracellular. L-Histidine:tRNA(His) ligase (AMP-forming) (EC 6.1.1.21), encoded by SMAC_05873.
- H(+) + diphosphate(3-) + AMP + L-phenylalanyl-tRNA(Phe) ⇌ ATP + tRNA(Phe) + L-phenylalanine in the intracellular. L-Phenylalanine:tRNA(Ala) ligase (AMP-forming) (EC 6.1.1.20), encoded by SMAC_05125 or SMAC_06211 or SMAC_09396.
- 2 H(+) + diphosphate(3-) + AMP + Arg-tRNA(Arg) ⇌ ATP + L-argininium(1+) + tRNA(Arg) in the intracellular. L-Arginine:tRNA(Arg) ligase (AMP-forming) (EC 6.1.1.19), encoded by SMAC_08028.
- H(+) + diphosphate(3-) + AMP + glycyl-tRNA(Gly) ⇌ glycine + ATP + tRNA(Gly) in the intracellular. glycine:tRNA(Gly) ligase (AMP-forming) (EC 6.1.1.14), encoded by SMAC_08842.
- ATP + L-aspartate(1-) + tRNA(Asp) ⇌ diphosphate(3-) + AMP + L-aspartyl-tRNA(Asn) in the intracellular. L-Aspartate:tRNA(Asp) ligase (AMP-forming) (EC 6.1.1.12, 6.1.1.23), encoded by SMAC_00193 or SMAC_03897 or SMAC_05778.
- H(+) + diphosphate(3-) + AMP + L-seryl-tRNA(Ser) ⇌ ATP + L-serine + tRNA(Ser) in the intracellular. L-Serine:tRNA(Ser) ligase (AMP-forming) (EC 6.1.1.11), encoded by SMAC_07013 or SMAC_09365.
- H(+) + ATP + L-serine + tRNA(Sec) ⇌ diphosphate(3-) + AMP + L-seryl-tRNA(Sec) in the intracellular. L-serine:tRNASec ligase (AMP-forming) (EC 6.1.1.11), encoded by SMAC_07013 or SMAC_09365.
- H(+) + diphosphate(3-) + AMP + L-valyl-tRNA(Val) ⇌ L-valine zwitterion + ATP + tRNA(Val) in the intracellular. L-Valine:tRNAVal ligase (AMP-forming) (EC 6.1.1.9), encoded by SMAC_05409.
- H(+) + diphosphate(3-) + AMP + Ala-tRNA(Ala) ⇌ ATP + L-alanine zwitterion + tRNA(Ala) in the intracellular. L-Alanine:tRNA(Ala) ligase (AMP-forming) (EC 6.1.1.7), encoded by SMAC_05794.
- H(+) + ATP + L-lysinium(1+) + MNXM95609 ⇌ diphosphate(3-) + AMP + L-lysyl-tRNA(Lys) in the intracellular. L-Lysine:tRNALys ligase (AMP-forming) (EC 6.1.1.6), encoded by SMAC_00209 or SMAC_01083.
- H(+) + diphosphate(3-) + AMP + Leu-tRNA(Leu) ⇌ L-leucine zwitterion + ATP + tRNA(Leu) in the intracellular. L-Leucine:tRNA(Leu) ligase (AMP-forming) (EC 6.1.1.4), encoded by SMAC_02658 or SMAC_08166.
- H(+) + diphosphate(3-) + AMP + L-threonyl-tRNA(Thr) ⇌ L-threonine zwitterion + ATP + tRNA(Thr) in the intracellular. L-Threonine:tRNA(Thr) ligase (AMP-forming) (EC 6.1.1.3), encoded by SMAC_02860 or SMAC_03505.
- H(+) + diphosphate(3-) + AMP + L-tryptophyl-tRNA(Trp) ⇌ ATP + tRNA(Trp) + L-tryptophan zwitterion in the intracellular. L-Tryptophan -tRNA(Trp) ligase (AMP-forming) (EC 6.1.1.2), encoded by SMAC_06611 or SMAC_08087.
- H(+) + diphosphate(3-) + AMP + L-tyrosyl-tRNA(Tyr) ⇌ ATP + L-tyrosine zwitterion + tRNA(Tyr) in the intracellular. L-Tyrosine:tRNA(Tyr) ligase (AMP-forming) (EC 6.1.1.1), encoded by SMAC_00412 or SMAC_05150.
- H(+) + diphosphate(3-) + AMP + L-prolyl-tRNA(Pro) ⇌ L-proline + ATP + tRNA(Pro) in the intracellular. L-proline:tRNA(Pro) ligase (AMP-forming) (EC 6.1.1.15), encoded by SMAC_01158 or SMAC_08454.

Subsystem: Aminoacyl-tRNA biosynthesis